Photosynthesis > photophosphorylation > photosystem II > photosynthetic acclimation > regulatory phosphorylation > protein kinase (STN7)
Oryza alta, MapMan bin assignment (PLAZA 5.0)

Identifier: 1.1.1.5.1.1
Parent bin: Photosynthesis > photophosphorylation > photosystem II > photosynthetic acclimation > regulatory phosphorylation

Genes assigned to this bin (2):
- GWHGAZTO036024
- GWHGAZTO084968
